MapMan bin: Nucleotide metabolism > purines > ribonucleotide (RN) anabolism > phosphoribosyldiphosphate 5-amidotransferase
Species: Phyllostachys edulis
Database: MapMan bin assignment (PLAZA 5.0)
Identifier: 6.1.1.1
Parent bin: Nucleotide metabolism > purines > ribonucleotide (RN) anabolism

Genes assigned to this bin (8):
- PH02Gene15031
- PH02Gene18963
- PH02Gene24151
- PH02Gene25203
- PH02Gene27847
- PH02Gene32349
- PH02Gene41664
- PH02Gene50301
